# Fat digestion and absorption - Ursus maritimus (polar bear)
KEGG pathway umr04975
Organism: Ursus maritimus (polar bear) (Eukaryotes > Animals > Mammals > Carnivora)
Genes are placed on KEGG's reference pathway by orthology. The organism may not use every step.
Class: Organismal Systems > Digestive system

Fat is an important energy source from food. More than 95% of dietary fat is long-chain triacylglycerols (TAG), the remaining being phospholipids (4.5%) and sterols. In the small intestine lumen, dietary TAG is hydrolyzed to fatty acids (FA) and monoacylglycerols (MAG) by pancreatic lipase. These products are then emulsified with the help of phospholipids (PL) and bile acids (BA) present in bile to form micelles. Free FAs and MAGs are taken up by the enterocyte where they are rapidly resynthesized in endoplasmic reticulum (ER) to form TAG. PLs from the diet as well as bile - mainly LPA - too are absorbed by the enterocyte and are acylated to form phosphatidic acid (PA), which is also converted into TAG. Absorbed cholesterol (CL) is acylated to cholesterol esters (CE). Within the ER, TAG joins CE and apolipoprotein B (ApoB) to form chylomicrons that enter circulation through the lymph.

## Interactions and regulation (reference wiring, genes placed by orthology)
- FABP2 binds Fatty acid.
- FABP1 binds Fatty acid.

## Genes
- ACAT2 (103660831): acetyl-CoA acetyltransferase, cytosolic [K00626; EC 2.3.1.9]
- ACAT1 (103662540): acetyl-CoA acetyltransferase, mitochondrial isoform X1 [K00626; EC 2.3.1.9]
- PLA2G12A (103661738): group XIIA secretory phospholipase A2 isoform X1 [K01047; EC 3.1.1.4]
- PLA2G2D (103666594): group IID secretory phospholipase A2 [K01047; EC 3.1.1.4]
- PLA2G5 (103666595): phospholipase A2 group V [K01047; EC 3.1.1.4]
- 103666596: group IIE secretory phospholipase A2 [K01047; EC 3.1.1.4]
- PLA2G2C (103666807): putative inactive group IIC secretory phospholipase A2 [K01047; EC 3.1.1.4]
- PLA2G2F (103666808): group IIF secretory phospholipase A2 [K01047; EC 3.1.1.4]
- PLA2G12B (103667814): group XIIB secretory phospholipase A2-like protein isoform X1 [K01047; EC 3.1.1.4]
- 103668617: group 10 secretory phospholipase A2 [K01047; EC 3.1.1.4]
- PLA2G1B (103678328): phospholipase A2 [K01047; EC 3.1.1.4]
- PLA2G3 (103681088): group 3 secretory phospholipase A2 [K01047; EC 3.1.1.4]
- PLPP1 (103663676): phospholipid phosphatase 1 isoform X1 [K01080; EC 3.1.3.4, 3.1.3.113, 3.1.3.114, 3.1.3.115]
- PLPP3 (103670677): phospholipid phosphatase 3 [K01080; EC 3.1.3.4, 3.1.3.113, 3.1.3.114, 3.1.3.115]
- PLPP2 (103681620): phospholipid phosphatase 2 [K01080; EC 3.1.3.4, 3.1.3.113, 3.1.3.114, 3.1.3.115]
- ABCA1 (103678544): phospholipid-transporting ATPase ABCA1 [K05641]
- ABCG5 (103671757): LOW QUALITY PROTEIN: ATP-binding cassette sub-family G member 5 [K05683]
- ABCG8 (103671214): ATP-binding cassette sub-family G member 8 [K05684]
- CD36 (103658666): platelet glycoprotein 4 isoform X1 [K06259]
- SLC27A4 (103670442): long-chain fatty acid transport protein 4 [K08745; EC 6.2.1.-]
- SLC27A1 (103675177): long-chain fatty acid transport protein 1 [K08745; EC 6.2.1.-]
- FABP1 (103671477): fatty acid-binding protein 1, liver [K08750]
- FABP2 (103661783): fatty acid-binding protein 2, intestinal [K08751]
- APOA1 (103662516): apolipoprotein A-I [K08757]
- APOA4 (103662517): apolipoprotein A-IV [K08760]
- 103656696: diacylglycerol O-acyltransferase 1 isoform X1 [K11155; EC 2.3.1.20, 2.3.1.75, 2.3.1.76]
- DGAT2 (103678126): diacylglycerol O-acyltransferase 2 [K11160; EC 2.3.1.20, 2.3.1.75]
- CEL (103670398): bile salt-activated lipase [K12298; EC 3.1.1.3, 3.1.1.13]
- AGPAT2 (103675286): 1-acyl-sn-glycerol-3-phosphate acyltransferase beta isoform X1 [K13509; EC 2.3.1.51]
- AGPAT1 (103682278): 1-acyl-sn-glycerol-3-phosphate acyltransferase alpha isoform X2 [K13509; EC 2.3.1.51]
- SCARB1 (103661123): scavenger receptor class B member 1 isoform X1 [K13885]
- 103657518: pancreatic triacylglycerol lipase isoform X2 [K14073; EC 3.1.1.3]
- PNLIPRP1 (103657521): inactive pancreatic lipase-related protein 1 [K14074; EC 3.1.1.3]
- 103659284: pancreatic lipase-related protein 2 [K14075; EC 3.1.1.3]
- LIPF (103661926): gastric triacylglycerol lipase isoform X1 [K14452; EC 3.1.1.3]
- GOT2 (103673742): aspartate aminotransferase, mitochondrial [K14455; EC 2.6.1.1]
- MOGAT3 (103670128): 2-acylglycerol O-acyltransferase 3 isoform X1 [K14456; EC 2.3.1.20, 2.3.1.22]
- MOGAT2 (103678125): 2-acylglycerol O-acyltransferase 2 [K14457; EC 2.3.1.22]
- CLPS (103665453): colipase [K14460]
- NPC1L1 (103674681): LOW QUALITY PROTEIN: NPC1-like intracellular cholesterol transporter 1 [K14461]
- APOB (103671941): apolipoprotein B-100 [K14462]
- MTTP (103677927): microsomal triglyceride transfer protein large subunit [K14463]
